Pathway: Amino sugar and nucleotide sugar metabolism - Mixta hanseatica
KEGG pathway mhan00520
Organism: Mixta hanseatica (Prokaryotes > Bacteria > Enterobacteria > Mixta)
Genes are placed on KEGG's reference pathway by orthology. The organism may not use every step.
Only part of this genome's gene assignments is listed here.
Class: Metabolism > Glycan biosynthesis and metabolism

[UDP-MurNAc biosynthesis, Fru-6P => UDP-MurNAc (module M00995, complete in this genome)]
(1) D-Fructose 6-phosphate => D-Glucosamine 6-phosphate. L-Glutamine + D-Fructose 6-phosphate <=> L-Glutamate + D-Glucosamine 6-phosphate (R00768, EC 2.6.1.16). Catalysed by glutamine---fructose-6-phosphate transaminase (isomerizing): glmS (K6958_20195).
(2) D-Glucosamine 6-phosphate <=> alpha-D-Glucosamine 1-phosphate. alpha-D-Glucosamine 1-phosphate <=> D-Glucosamine 6-phosphate (R02060, EC 5.4.2.10). Catalysed by phosphoglucosamine mutase: glmM (K6958_02635).
(3) alpha-D-Glucosamine 1-phosphate => N-Acetyl-alpha-D-glucosamine 1-phosphate. Acetyl-CoA + alpha-D-Glucosamine 1-phosphate <=> CoA + N-Acetyl-alpha-D-glucosamine 1-phosphate (R05332, EC 2.3.1.157). Catalysed by bifunctional UDP-N-acetylglucosamine pyrophosphorylase / glucosamine-1-phosphate N-acetyltransferase: glmU (K6958_20190).
(4) N-Acetyl-alpha-D-glucosamine 1-phosphate => UDP-N-acetyl-alpha-D-glucosamine. UTP + N-Acetyl-alpha-D-glucosamine 1-phosphate <=> Diphosphate + UDP-N-acetyl-alpha-D-glucosamine (R00416, EC 2.7.7.23). Catalysed by bifunctional UDP-N-acetylglucosamine pyrophosphorylase / glucosamine-1-phosphate N-acetyltransferase: glmU.
(5) UDP-N-acetyl-alpha-D-glucosamine => UDP-N-acetyl-3-(1-carboxyvinyl)-D-glucosamine. Phosphoenolpyruvate + UDP-N-acetyl-alpha-D-glucosamine <=> UDP-N-acetyl-3-(1-carboxyvinyl)-D-glucosamine + Orthophosphate (R00660, EC 2.5.1.7). Catalysed by UDP-N-acetylglucosamine 1-carboxyvinyltransferase: murA (K6958_02550).
(6) UDP-N-acetyl-3-(1-carboxyvinyl)-D-glucosamine => UDP-N-acetylmuramate. UDP-N-acetylmuramate + NAD+ <=> UDP-N-acetyl-3-(1-carboxyvinyl)-D-glucosamine + NADH + H+ (R03191, EC 1.3.1.98). Catalysed by UDP-N-acetylmuramate dehydrogenase: murB (K6958_18875). Alternatively: UDP-N-acetylmuramate + NADP+ <=> UDP-N-acetyl-3-(1-carboxyvinyl)-D-glucosamine + NADPH + H+ (R03192, EC 1.3.1.98). Catalysed by UDP-N-acetylmuramate dehydrogenase: murB.

[UDP-Glc biosynthesis, Glc => UDP-Glc (module M00549, complete in this genome)]
(1) alpha-D-Glucose => alpha-D-Glucose 6-phosphate. ATP + alpha-D-Glucose <=> ADP + alpha-D-Glucose 6-phosphate (R01786, EC 2.7.1.2). Catalysed by glucokinase: glk (K6958_14405).
(2) alpha-D-Glucose 6-phosphate <=> D-Glucose 1-phosphate. D-Glucose 1-phosphate <=> alpha-D-Glucose 6-phosphate (R00959, EC 5.4.2.2). Catalysed by phosphoglucomutase: pgm (K6958_06765).
(3) D-Glucose 1-phosphate <=> UDP-glucose. UTP + D-Glucose 1-phosphate <=> Diphosphate + UDP-glucose (R00289, EC 2.7.7.9). Catalysed by UTP--glucose-1-phosphate uridylyltransferase: galU (K6958_11390), galF (K6958_13180).

[UDP-Gal biosynthesis, Gal => UDP-Gal (module M00554, complete in this genome)]
(1) alpha-D-Galactose => alpha-D-Galactose 1-phosphate. ATP + alpha-D-Galactose <=> ADP + alpha-D-Galactose 1-phosphate (R01092, EC 2.7.1.6). Catalysed by galactokinase: galK (K6958_07010).
(2) alpha-D-Galactose 1-phosphate <=> UDP-alpha-D-galactose. UDP-glucose + alpha-D-Galactose 1-phosphate <=> D-Glucose 1-phosphate + UDP-alpha-D-galactose (R00955, EC 2.7.7.12). Catalysed by UDPglucose--hexose-1-phosphate uridylyltransferase: galT (K6958_07015).

[UDP-GlcA/GalA biosynthesis, UDP-Glc => UDP-GlcA => UDP-GalA (module M00999, complete in this genome)]
(1) UDP-glucose => UDP-glucuronate. UDP-glucose + H2O + 2 NAD+ <=> UDP-glucuronate + 2 NADH + 2 H+ (R00286, EC 1.1.1.22). Catalysed by UDPglucose 6-dehydrogenase: K6958_11385.
(2) UDP-glucuronate <=> UDP-D-galacturonate (R01385, EC 5.1.3.6). Catalysed by UDP-glucuronate 4-epimerase: K6958_11380.

[Further reactions]
- 1,6-Anhydro-N-acetyl-beta-muramate => N-Acetylmuramic acid 6-phosphate. ATP + 1,6-Anhydro-N-acetyl-beta-muramate + H2O <=> ADP + N-Acetylmuramic acid 6-phosphate (R12755, EC 2.7.1.170). Catalysed by anhydro-N-acetylmuramic acid kinase: anmK (K6958_10080).
- N-Acetyl-D-glucosamine => N-Acetyl-D-glucosamine 6-phosphate. ATP + N-Acetyl-D-glucosamine <=> ADP + N-Acetyl-D-glucosamine 6-phosphate (R01201, EC 2.7.1.59). Catalysed by N-acetylglucosamine kinase: nagK (K6958_08755).
- D-Fructose 6-phosphate <=> D-Mannose 6-phosphate. D-Mannose 6-phosphate <=> D-Fructose 6-phosphate (R00772, EC 5.3.1.8). Catalysed by mannose-6-phosphate isomerase: manA (K6958_10245), K6958_12655.
- UDP-glucose <=> UDP-alpha-D-galactose (R00291, EC 5.1.3.2). Catalysed by UDP-glucose 4-epimerase: galE (K6958_13175).
- D-Glucosamine 6-phosphate => D-Fructose 6-phosphate. D-Glucosamine 6-phosphate + H2O <=> D-Fructose 6-phosphate + Ammonia (R00765, EC 3.5.99.6). Catalysed by glucosamine-6-phosphate deaminase: nagB (K6958_06720).
- UDP-N-acetyl-alpha-D-glucosamine <=> UDP-N-acetyl-D-mannosamine (R00420, EC 5.1.3.14). Catalysed by UDP-N-acetylglucosamine 2-epimerase (non-hydrolysing): wecB (K6958_19235).
- Chitin => N-Acetyl-D-glucosamine. Chitin + H2O <=> N-Acetyl-D-glucosamine + Chitin (R01206, EC 3.2.1.14). Catalysed by chitinase: K6958_01965.
- N-Acetyl-D-glucosamine 6-phosphate => D-Glucosamine 6-phosphate. N-Acetyl-D-glucosamine 6-phosphate + H2O <=> D-Glucosamine 6-phosphate + Acetate (R02059, EC 3.5.1.25). Catalysed by N-acetylglucosamine-6-phosphate deacetylase: nagA (K6958_06715).
- N-Acetyl-D-glucosamine => N-Acetyl-D-glucosamine 6-phosphate. Protein N(pi)-phospho-L-histidine + N-Acetyl-D-glucosamine <=> Protein histidine + N-Acetyl-D-glucosamine 6-phosphate (R05199, EC 2.7.1.193). Catalysed by sugar PTS system EIIA component: crr (K6958_14535); N-acetylglucosamine PTS system EIICBA or EIICB component: nagE (K6958_06725).
- Chitin => Chitobiose. Chitin + H2O <=> Chitobiose + Chitin (R02334, EC 3.2.1.14). Catalysed by chitinase: K6958_01965.
- Chitobiose => N-Acetyl-D-glucosamine. Chitobiose + H2O <=> 2 N-Acetyl-D-glucosamine (R00022, EC 3.2.1.52). Catalysed by beta-N-acetylhexosaminidase: nagZ (K6958_08700).
- N-Acetylmuramic acid 6-phosphate <=> N-Acetyl-D-glucosamine 6-phosphate. (R)-Lactate + N-Acetyl-D-glucosamine 6-phosphate <=> N-Acetylmuramic acid 6-phosphate + H2O (R08555, EC 4.2.1.126). Catalysed by N-acetylmuramic acid 6-phosphate etherase: murQ (K6958_18330).
- N-Acetylmuramate => N-Acetylmuramic acid 6-phosphate. N-Acetylmuramate + Protein N(pi)-phospho-L-histidine <=> N-Acetylmuramic acid 6-phosphate + Protein histidine (R08559, EC 2.7.1.192). Catalysed by sugar PTS system EIIA component: crr.
- alpha-D-Glucose 6-phosphate <=> beta-D-Fructose 6-phosphate (R02740, EC 5.3.1.9). Catalysed by glucose-6-phosphate isomerase: pgi (K6958_18645).
- alpha-D-Glucose 6-phosphate <=> D-Fructose 6-phosphate (R13199, EC 5.3.1.9). Catalysed by glucose-6-phosphate isomerase: pgi.
- D-Glucose 1-phosphate <=> ADP-glucose. ATP + D-Glucose 1-phosphate <=> Diphosphate + ADP-glucose (R00948, EC 2.7.7.27). Catalysed by glucose-1-phosphate adenylyltransferase: glgC (K6958_01440).
- D-Glucose 1-phosphate => dTDP-glucose. dTTP + D-Glucose 1-phosphate <=> Diphosphate + dTDP-glucose (R02328, EC 2.7.7.24). Catalysed by glucose-1-phosphate thymidylyltransferase: rfbA (K6958_12335), rfbA (K6958_19220).
- D-Mannose => D-Mannose 6-phosphate. Protein N(pi)-phospho-L-histidine + D-Mannose <=> Protein histidine + D-Mannose 6-phosphate (R02630, EC 2.7.1.191). Catalysed by mannose PTS system EIIA component: K6958_05265; mannose PTS system EIIAB component: manX (K6958_11650); mannose PTS system EIIC component: K6958_05275, K6958_11655; mannose PTS system EIID component: K6958_11660.
- D-Fructose => D-Fructose 6-phosphate. ATP + D-Fructose <=> ADP + D-Fructose 6-phosphate (R00760, EC 2.7.1.4). Catalysed by fructokinase: mak (K6958_05715), K6958_15780, K6958_18450.
- D-Glucose => alpha-D-Glucose 6-phosphate. Protein N(pi)-phospho-L-histidine + D-Glucose <=> Protein histidine + alpha-D-Glucose 6-phosphate (R02738, EC 2.7.1.199). Catalysed by sugar PTS system EIIA component: crr; glucose PTS system EIICB or EIICBA component: ptsG (K6958_08635); maltose/glucose PTS system EIICB component: K6958_11095; glucose PTS system EIICBA or EIICB component: K6958_09010.

[Modules complete in this genome]
- UDP-Glc biosynthesis, Glc => UDP-Glc (M00549)
- UDP-Gal biosynthesis, Gal => UDP-Gal (M00554)
- UDP-GlcNAc biosynthesis, prokaryotes, Fru-6P => UDP-GlcNAc (M00909)
- UDP-MurNAc biosynthesis, Fru-6P => UDP-MurNAc (M00995)
- UDP-GlcA/GalA biosynthesis, UDP-Glc => UDP-GlcA => UDP-GalA (M00999)
